# hormone metabolism > salicylic acid

Organism: Physcomitrium patens
Source: MapMan bin assignment (MapMan 3, cosmoss V1.6)

hormone metabolism > salicylic acid > synthesis-degradation (3):
Pp1s327_35V6.1, Pp1s47_20V6.1, Pp1s204_27V6.1

Identifier: 17.8
Parent bin: hormone metabolism
Child terms with annotated genes: hormone metabolism > salicylic acid > synthesis-degradation (3)
